Menaquinone biosynthesis in Candidatus Arcticimaribacter forsetii

Genome GCF_910589745.1 (Bacteroidota); 7 of 12 orthologous groups present.

- MenF, Isochorismate synthase (COG1169; EC 5.4.4.2): NG655_RS05755 (WP_252158384.1, 342 aa)
  chorismate = isochorismate
- MenD, 2-succinyl-5-enolpyruvyl-6-hydroxy-3-cyclohexene-1-carboxylate synthase (COG1165; EC 2.2.1.9): NG655_RS05750 (WP_252158383.1, 592 aa)
  isochorismate + 2-oxoglutarate + H(+) = 5-enolpyruvoyl-6-hydroxy-2-succinyl-cyclohex-3-ene-1-carboxylate + CO2
- MenH, 2-succinyl-6-hydroxy-2,4-cyclohexadiene-1-carboxylate synthase (COG0596; EC 4.2.99.20): NG655_RS00420 (WP_252157376.1, 285 aa), NG655_RS02185 (WP_252157716.1, 256 aa), NG655_RS03100 (WP_252157886.1, 254 aa), NG655_RS05855 (WP_252158404.1, 301 aa), NG655_RS06010 (WP_252158434.1, 298 aa), NG655_RS06805 (WP_252158575.1, 260 aa), NG655_RS08015 (WP_252158802.1, 271 aa)
  5-enolpyruvoyl-6-hydroxy-2-succinyl-cyclohex-3-ene-1-carboxylate = (1R,6R)-6-hydroxy-2-succinyl-cyclohexa-2,4-diene-1-carboxylate + pyruvate
- MenE/FadK, O-succinylbenzoic acid-CoA ligase (COG0318; EC 6.2.1.26): NG655_RS05725 (WP_252158378.1, 360 aa)
  2-succinylbenzoate + ATP + CoA = 2-succinylbenzoyl-CoA + AMP + diphosphate
- MenB, 1,4-dihydroxy-2-naphthoyl-CoA synthase (COG0447; EC 4.1.3.36): NG655_RS05745 (WP_252158382.1, 273 aa)
  2-succinylbenzoyl-CoA + H(+) = 1,4-dihydroxy-2-naphthoyl-CoA + H2O
- FadM, 1,4-dihydroxy-2-naphthoyl-CoA hydrolase (COG0824; EC 3.1.2.28): NG655_RS04455 (WP_252158140.1, 133 aa), NG655_RS05225 (WP_252158282.1, 129 aa), NG655_RS06220 (WP_252158471.1, 138 aa)
  1,4-dihydroxy-2-naphthoyl-CoA + H2O = 1,4-dihydroxy-2-naphthoate + CoA + H(+)
- MenA, 1,4-dihydroxy-2-naphthoate polyprenyltransferase (COG1575; EC 2.5.1.74): NG655_RS05740 (WP_252158381.1, 299 aa)
  an all-trans-polyprenyl diphosphate + 1,4-dihydroxy-2-naphthoate + H(+) = a 2-demethylmenaquinol + CO2 + diphosphate
Not found in this genome: MenC (COG1441), MqnA (COG1427), Add (COG1816), MtnN (COG0775), MqnD (COG2107)
